Pathway: Pyruvate metabolism - Polaromonas sp. JS666
KEGG pathway pol00620
Organism: Polaromonas sp. JS666 (Prokaryotes > Bacteria > Betaproteobacteria > Polaromonas)
The steps and any description are KEGG's general ones. This genome's genes are matched to them by orthology.
Class: Metabolism > Carbohydrate metabolism

[Pyruvate oxidation, pyruvate => acetyl-CoA (module M00307, complete in this genome)]
1) Pyruvate + Thiamin diphosphate => 2-(alpha-Hydroxyethyl)thiamine diphosphate. Pyruvate + Thiamin diphosphate <=> 2-(alpha-Hydroxyethyl)thiamine diphosphate + CO2 (R00014, EC 1.2.4.1). Catalysed by pyruvate dehydrogenase E1 component subunit alpha: Bpro_0762; pyruvate dehydrogenase E1 component subunit beta: Bpro_0763; pyruvate dehydrogenase E1 component: Bpro_2672, Bpro_3831.
2) 2-(alpha-Hydroxyethyl)thiamine diphosphate + Enzyme N6-(lipoyl)lysine <=> [Dihydrolipoyllysine-residue acetyltransferase] S-acetyldihydrolipoyllysine + Thiamin diphosphate (R03270, EC 1.2.4.1). Catalysed by pyruvate dehydrogenase E1 component subunit alpha: Bpro_0762; pyruvate dehydrogenase E1 component subunit beta: Bpro_0763; pyruvate dehydrogenase E1 component: Bpro_2672, Bpro_3831.
3) [Dihydrolipoyllysine-residue acetyltransferase] S-acetyldihydrolipoyllysine <=> Acetyl-CoA + Enzyme N6-(dihydrolipoyl)lysine. Acetyl-CoA + Enzyme N6-(dihydrolipoyl)lysine <=> CoA + [Dihydrolipoyllysine-residue acetyltransferase] S-acetyldihydrolipoyllysine (R02569, EC 2.3.1.12). Catalysed by pyruvate dehydrogenase E2 component (dihydrolipoyllysine-residue acetyltransferase): Bpro_0764, Bpro_2671.
* Alternative to steps 1-3: Pyruvate => Acetyl-CoA. Pyruvate + CoA + NAD+ <=> Acetyl-CoA + CO2 + NADH + H+ (R00209, EC 1.2.1.104). Catalysed by pyruvate dehydrogenase E1 component subunit alpha: Bpro_0762; pyruvate dehydrogenase E1 component subunit beta: Bpro_0763; pyruvate dehydrogenase E1 component: Bpro_2672, Bpro_3831; dihydrolipoyl dehydrogenase: Bpro_2622, Bpro_2669; pyruvate dehydrogenase E2 component (dihydrolipoyllysine-residue acetyltransferase): Bpro_0764, Bpro_2671.
4) Enzyme N6-(dihydrolipoyl)lysine <=> Enzyme N6-(lipoyl)lysine. Enzyme N6-(dihydrolipoyl)lysine + NAD+ <=> Enzyme N6-(lipoyl)lysine + NADH + H+ (R07618, EC 1.8.1.4). Catalysed by dihydrolipoyl dehydrogenase: Bpro_2622, Bpro_2669.

[CAM (Crassulacean acid metabolism), dark (module M00168, complete in this genome)]
1) Phosphoenolpyruvate + CO2 => Oxaloacetate. Orthophosphate + Oxaloacetate <=> H2O + Phosphoenolpyruvate + CO2 (R00345, EC 4.1.1.31). Catalysed by phosphoenolpyruvate carboxylase: Bpro_3665.
2) Oxaloacetate <=> (S)-Malate. (S)-Malate + NAD+ <=> Oxaloacetate + NADH + H+ (R00342, EC 1.1.1.37). Catalysed by malate dehydrogenase: Bpro_3598.

[Further reactions]
* (S)-Malate <=> Pyruvate + CO2. (S)-Malate + NADP+ <=> Pyruvate + CO2 + NADPH + H+ (R00216, EC 1.1.1.40). Catalysed by malate dehydrogenase (oxaloacetate-decarboxylating)(NADP+): Bpro_1421, Bpro_4858.
* Pyruvate <=> Phosphoenolpyruvate. ATP + Pyruvate + H2O <=> AMP + Phosphoenolpyruvate + Orthophosphate (R00199, EC 2.7.9.2). Catalysed by pyruvate, water dikinase: Bpro_2757, Bpro_3042.
* Phosphoenolpyruvate => Pyruvate. ATP + Pyruvate <=> ADP + Phosphoenolpyruvate (R00200, EC 2.7.1.40). Catalysed by pyruvate kinase: Bpro_4634.
* Acetate <=> Acetyl adenylate. ATP + Acetate <=> Diphosphate + Acetyl adenylate (R00316, EC 6.2.1.1). Catalysed by acetyl-CoA synthetase: Bpro_0761, Bpro_1590, Bpro_2049, Bpro_3358.
* Acetyl adenylate <=> Acetyl-CoA. Acetyl adenylate + CoA <=> AMP + Acetyl-CoA (R00236, EC 6.2.1.1). Catalysed by acetyl-CoA synthetase: Bpro_0761, Bpro_1590, Bpro_2049, Bpro_3358.
* Acetyl-CoA => Acetoacetyl-CoA. 2 Acetyl-CoA <=> CoA + Acetoacetyl-CoA (R00238, EC 2.3.1.9). Catalysed by acetyl-CoA C-acetyltransferase: Bpro_1577, Bpro_2140, Bpro_3015, Bpro_3113, Bpro_4187.
* Acetyl-CoA => (S)-Malate. (S)-Malate + CoA <=> Acetyl-CoA + H2O + Glyoxylate (R00472, EC 2.3.3.9). Catalysed by malate synthase: Bpro_4517.
* Acetyl-CoA => Malonyl-CoA. ATP + Acetyl-CoA + HCO3- <=> ADP + Orthophosphate + Malonyl-CoA (R00742, EC 6.4.1.2). Catalysed by acetyl-CoA carboxylase, biotin carboxylase subunit: Bpro_1100; acetyl-CoA carboxylase carboxyl transferase subunit alpha: Bpro_2863; acetyl-CoA carboxylase carboxyl transferase subunit beta: Bpro_3618; acetyl-CoA carboxylase biotin carboxyl carrier protein: Bpro_1099.
* Acetyl-CoA => alpha-Isopropylmalate. alpha-Isopropylmalate + CoA <=> Acetyl-CoA + 3-Methyl-2-oxobutanoic acid + H2O (R01213, EC 2.3.3.13). Catalysed by 2-isopropylmalate synthase: Bpro_2321, Bpro_2322.
* (R)-Lactate => Pyruvate. (R)-Lactate + 2 Ferricytochrome c <=> Pyruvate + 2 Ferrocytochrome c + 2 H+ (R00197, EC 1.1.2.4). Catalysed by D-lactate dehydrogenase (cytochrome): Bpro_0111.
* Phosphoenolpyruvate => Pyruvate. Nucleoside triphosphate + Pyruvate <=> NDP + Phosphoenolpyruvate (R02320, EC 2.7.1.40). Catalysed by pyruvate kinase: Bpro_4634.
* Oxaloacetate <=> Phosphoenolpyruvate. GTP + Oxaloacetate <=> GDP + Phosphoenolpyruvate + CO2 (R00431, EC 4.1.1.32). Catalysed by phosphoenolpyruvate carboxykinase (GTP): Bpro_0160.
* Oxaloacetate <=> Phosphoenolpyruvate. ITP + Oxaloacetate <=> IDP + Phosphoenolpyruvate + CO2 (R00726, EC 4.1.1.32). Catalysed by phosphoenolpyruvate carboxykinase (GTP): Bpro_0160.
* (S)-Malate <=> Fumarate. (S)-Malate <=> Fumarate + H2O (R01082, EC 4.2.1.2). Catalysed by fumarate hydratase, class I: Bpro_2046; fumarate hydratase, class II: Bpro_2047.
* (S)-Lactate => Pyruvate. (S)-Lactate + 2 Ferricytochrome c <=> Pyruvate + 2 Ferrocytochrome c + 2 H+ (R00196, EC 1.1.2.3). Catalysed by L-lactate dehydrogenase (cytochrome): Bpro_3678.
* Acetaldehyde <=> Acetyl-CoA. Acetaldehyde + CoA + NAD+ <=> Acetyl-CoA + NADH + H+ (R00228, EC 1.2.1.10). Catalysed by acetaldehyde dehydrogenase: Bpro_5135.
* Acetaldehyde <=> Acetate. Acetaldehyde + NAD+ + H2O <=> Acetate + NADH + H+ (R00710, EC 1.2.1.3). Catalysed by aldehyde dehydrogenase (NAD+): Bpro_0055, Bpro_0091, Bpro_2290, Bpro_2450, Bpro_5303.
* Acetaldehyde <=> Acetate. Acetaldehyde + NADP+ + H2O <=> Acetate + NADPH + H+ (R00711, EC 1.2.1.-). Catalysed by aldehyde dehydrogenase: Bpro_4570.
* Ethanol <=> Acetaldehyde. Ethanol + NAD+ <=> Acetaldehyde + NADH + H+ (R00754, EC 1.1.1.1). Catalysed by S-(hydroxymethyl)glutathione dehydrogenase / alcohol dehydrogenase: Bpro_3129; alcohol dehydrogenase, propanol-preferring: Bpro_1201, Bpro_5563.
* (R)-S-Lactoylglutathione => (R)-Lactate. (R)-S-Lactoylglutathione + H2O <=> Glutathione + (R)-Lactate (R01736, EC 3.1.2.6). Catalysed by hydroxyacylglutathione hydrolase: Bpro_2055, Bpro_2965.
* (R)-Lactaldehyde <=> Methylglyoxal. (R)-Lactaldehyde + NAD+ <=> Methylglyoxal + NADH + H+ (R02527, EC 1.1.1.79). Catalysed by glyoxylate/hydroxypyruvate reductase: Bpro_0053, Bpro_0422, Bpro_4156.
* (R)-S-Lactoylglutathione <=> Methylglyoxal. (R)-S-Lactoylglutathione <=> Glutathione + Methylglyoxal (R02530, EC 4.4.1.5). Catalysed by lactoylglutathione lyase: Bpro_2168, Bpro_3549.

[Other genes on the map]
* Bpro_3078: D-isomer specific 2-hydroxyacid dehydrogenase, NAD-binding protein [K00090; EC 1.1.1.79, 1.1.1.81, 1.1.1.215]

[Compounds on the reference map, across all species]
Pyruvate; Acetyl-CoA; Acetate; Oxaloacetate; Succinate; Formate; Thiamin diphosphate; Phosphoenolpyruvate; Malonyl-CoA; Acetaldehyde; Fumarate; (S)-Malate; (S)-Lactate; Acetyl phosphate; (R)-Lactate; Acetoacetyl-CoA; (S)-Lactaldehyde; Ethanol; Methylglyoxal; (R)-Lactaldehyde; (R)-2-Hydroxybutane-1,2,4-tricarboxylate; (R)-2-Ethylmalate; alpha-Isopropylmalate; Acetylenedicarboxylate; (R)-S-Lactoylglutathione; 2-Hydroxyethylenedicarboxylate; 2-(alpha-Hydroxyethyl)thiamine diphosphate; Acetyl adenylate; 2-Propylmalate; Enzyme N6-(lipoyl)lysine; Enzyme N6-(dihydrolipoyl)lysine; [Dihydrolipoyllysine-residue acetyltransferase] S-acetyldihydrolipoyllysine

[Modules complete in this genome]
* CAM (Crassulacean acid metabolism), dark (M00168)
* Pyruvate oxidation, pyruvate => acetyl-CoA (M00307)

[Related pathways]
* Glycolysis / Gluconeogenesis; Citrate cycle (TCA cycle); Fatty acid biosynthesis; Alanine, aspartate and glutamate metabolism; Glycine, serine and threonine metabolism; Valine, leucine and isoleucine biosynthesis; Lysine biosynthesis; Glyoxylate and dicarboxylate metabolism; Propanoate metabolism; Butanoate metabolism; Nicotinate and nicotinamide metabolism
